Phospholipid metabolism in Pseudooctadecabacter jejudonensis

Class: Lipid metabolism. Proteins placed by automatic annotation (unreviewed entries).

Member: acyl phosphate:glycerol-3-phosphate acyltransferase (EC 2.3.1.275). Genes: plsY (PSJ8397_02800, A0A1Y5T6N3)
  an acyl phosphate + sn-glycerol 3-phosphate = a 1-acyl-sn-glycero-3-phosphate + phosphate [RHEA:34075]
Member: phosphate acyltransferase (EC 2.3.1.274). Genes: plsX (PSJ8397_00627, A0A1Y5RKN5)
  a fatty acyl-[ACP] + phosphate = an acyl phosphate + holo-[ACP] [RHEA:42292]
